Organism: Equus caballus

Receptors in cell-cell communication lists:
- ITGA3: listed by ConnectomeDB2025; inferred from the human pair; PMID 1527019
- ITGAV: listed by ConnectomeDB2025; inferred from the human pair; PMID 7797588, 9686320
- ITGB1: listed by ConnectomeDB2025; inferred from the human pair; PMID 1527019
- ITGB3: listed by ConnectomeDB2025; inferred from the human pair; PMID 7797588, 8831898, 9686320
- NCR2: listed by ConnectomeDB2025; inferred from the human pair; PMID 30228939
- PTPRF: listed by ConnectomeDB2025; inferred from the human pair; PMID 9647658

Ligand: NID1